Tricarboxylic acid cycle in Aquibacillus halophilus

Class: Carbohydrate metabolism. Proteins placed by automatic annotation (unreviewed entries).

Sub-pathway: (S)-malate from fumarate
Step 1 of 1: fumarate hydratase (EC 4.2.1.2). Genes: fumC (GH741_15800, A0A6A8DEI5)
  (S)-malate = fumarate + H2O [RHEA:12460]

Sub-pathway: oxaloacetate from (S)-malate (quinone route)
Step 1 of 1: malate dehydrogenase (quinone) (EC 1.1.5.4). Genes: mqo (GH741_03280, A0A6A8D7G2)
  (S)-malate + a quinone = a quinol + oxaloacetate [RHEA:46012]

Sub-pathway: isocitrate from oxaloacetate
Step 1 of 2: citrate synthase (unknown stereospecificity) (EC 2.3.3.16); citrate (Si)-synthase (EC 2.3.3.1). Genes: mmgD (GH741_03220, A0A6A8DD23), citZ (GH741_09300, A0A6A8DGN0)
  oxaloacetate + acetyl-CoA + H2O = citrate + CoA + H(+) [RHEA:16845]
Step 2 of 2: aconitate hydratase (EC 4.2.1.3). Genes: GH741_08515 (A0A6A8DFU9), acnA (GH741_07905, A0A6A8DI71), GH741_08580 (A0A6A8DNB7)
  citrate = D-threo-isocitrate [RHEA:10336]

Sub-pathway: succinate from succinyl-CoA (ligase route)
Step 1 of 1: succinate--CoA ligase (ADP-forming) (EC 6.2.1.5); succinate--CoA ligase (GDP-forming) (EC 6.2.1.4). Genes: sucC (GH741_06075, A0A6A8D910), sucD (GH741_06080, A0A6A8DCI6)
  succinate + ATP + CoA = succinyl-CoA + ADP + phosphate [RHEA:17661]
  GTP + succinate + CoA = succinyl-CoA + GDP + phosphate [RHEA:22120]
